Pathway: Porphyrin metabolism - Cohnella abietis
KEGG pathway cohn00860
Organism: Cohnella abietis (Prokaryotes > Bacteria > Bacilli > Cohnella)
Derived from the reference map by orthology, which does not show that the pathway is active here.
Class: Metabolism > Metabolism of cofactors and vitamins

[Heme biosynthesis, bacteria, glutamyl-tRNA => coproporphyrin III => heme (module M00926, complete in this genome)]
Step 1: L-Glutamyl-tRNA(Glu) => (S)-4-Amino-5-oxopentanoate. L-Glutamyl-tRNA(Glu) + NADPH + H+ <=> (S)-4-Amino-5-oxopentanoate + tRNA(Glu) + NADP+ (R04109, EC 1.2.1.70). Catalysed by glutamyl-tRNA reductase: hemA (KCTCHS21_19130).
Step 2: (S)-4-Amino-5-oxopentanoate => 5-Aminolevulinate. 5-Aminolevulinate <=> (S)-4-Amino-5-oxopentanoate (R02272, EC 5.4.3.8). Catalysed by glutamate-1-semialdehyde 2,1-aminomutase: KCTCHS21_06040, hemL (KCTCHS21_11770), hemL2 (KCTCHS21_19190), KCTCHS21_22660, gsaB (KCTCHS21_51210).
Step 3: 5-Aminolevulinate => Porphobilinogen. 2 5-Aminolevulinate <=> Porphobilinogen + 2 H2O (R00036, EC 4.2.1.24). Catalysed by porphobilinogen synthase: hemB (KCTCHS21_19180).
Step 4: Porphobilinogen => Hydroxymethylbilane. 4 Porphobilinogen + H2O <=> Hydroxymethylbilane + 4 Ammonia (R00084, EC 2.5.1.61). Catalysed by hydroxymethylbilane synthase: hemC (KCTCHS21_19160).
Step 5: Hydroxymethylbilane => Uroporphyrinogen III. Hydroxymethylbilane <=> Uroporphyrinogen III + H2O (R03165, EC 4.2.1.75). Catalysed by uroporphyrinogen III methyltransferase / synthase: KCTCHS21_19170.
Step 6: Uroporphyrinogen III => Coproporphyrinogen III. Uroporphyrinogen III <=> Coproporphyrinogen III + 4 CO2 (R03197, EC 4.1.1.37). Catalysed by uroporphyrinogen decarboxylase: KCTCHS21_06360, hemE (KCTCHS21_42650).
Step 7: Coproporphyrinogen III => Coproporphyrin III. Coproporphyrinogen III + 3 Oxygen <=> Coproporphyrin III + 3 Hydrogen peroxide (R04178, EC 1.3.3.15). Catalysed by protoporphyrinogen/coproporphyrinogen III oxidase: hemY (KCTCHS21_42630).
Step 8: Coproporphyrin III => Fe-coproporphyrin III. Fe-coproporphyrin III + 2 H+ <=> Coproporphyrin III + Fe2+ (R11329, EC 4.99.1.9). Catalysed by protoporphyrin/coproporphyrin ferrochelatase: hemH (KCTCHS21_42640).
Step 9: Fe-coproporphyrin III => Heme. Fe-coproporphyrin III + 2 Hydrogen peroxide <=> Heme + 2 CO2 + 4 H2O (R11522, EC 1.3.98.5). Catalysed by hydrogen peroxide-dependent heme synthase: KCTCHS21_44860.

[Siroheme biosynthesis, glutamyl-tRNA => siroheme (module M00846, complete in this genome)]
Step 1: L-Glutamyl-tRNA(Glu) => (S)-4-Amino-5-oxopentanoate. Reaction R04109 (hemA), as in step 1 of module M00926.
Step 2: (S)-4-Amino-5-oxopentanoate => 5-Aminolevulinate. Reaction R02272 (KCTCHS21_06040, hemL, hemL2, KCTCHS21_22660, gsaB), as in step 2 of module M00926.
Step 3: 5-Aminolevulinate => Porphobilinogen. Reaction R00036 (hemB), as in step 3 of module M00926.
Step 4: Porphobilinogen => Hydroxymethylbilane. Reaction R00084 (hemC), as in step 4 of module M00926.
Step 5: Hydroxymethylbilane => Uroporphyrinogen III. Reaction R03165 (KCTCHS21_19170), as in step 5 of module M00926.
Step 6: Uroporphyrinogen III => Precorrin 2. 2 S-Adenosyl-L-methionine + Uroporphyrinogen III <=> 2 S-Adenosyl-L-homocysteine + Precorrin 2 (R03194, EC 2.1.1.107). Catalysed by uroporphyrinogen III methyltransferase / synthase: KCTCHS21_19170.
Step 7: Precorrin 2 => Sirohydrochlorin. Precorrin 2 + NAD+ <=> Sirohydrochlorin + NADH + H+ (R03947, EC 1.3.1.76). Catalysed by precorrin-2 dehydrogenase: KCTCHS21_19150.
Step 8: Sirohydrochlorin => Siroheme. Siroheme + 2 H+ <=> Fe2+ + Sirohydrochlorin (R02864, EC 4.99.1.4). Catalysed by sirohydrochlorin ferrochelatase: KCTCHS21_50880.

[Heme biosynthesis, plants and bacteria, glutamate => heme (module M00121, partly present)]
Step 1: L-Glutamate => L-Glutamyl-tRNA(Glu). Reaction R05578. No gene is listed for this step.
Step 2: L-Glutamyl-tRNA(Glu) => (S)-4-Amino-5-oxopentanoate. Reaction R04109 (hemA), as in step 1 of module M00926.
Step 3: (S)-4-Amino-5-oxopentanoate => 5-Aminolevulinate. Reaction R02272 (KCTCHS21_06040, hemL, hemL2, KCTCHS21_22660, gsaB), as in step 2 of module M00926.
Step 4: 5-Aminolevulinate => Porphobilinogen. Reaction R00036 (hemB), as in step 3 of module M00926.
Step 5: Porphobilinogen => Hydroxymethylbilane. Reaction R00084 (hemC), as in step 4 of module M00926.
Step 6: Hydroxymethylbilane => Uroporphyrinogen III. Reaction R03165 (KCTCHS21_19170), as in step 5 of module M00926.
Step 7: Uroporphyrinogen III => Coproporphyrinogen III. Reaction R03197 (KCTCHS21_06360, hemE), as in step 6 of module M00926.
Step 8: Coproporphyrinogen III => Protoporphyrinogen IX. Reaction R03220 or R06895. No gene is listed for this step.
Step 9: Protoporphyrinogen IX => Protoporphyrin. Protoporphyrinogen IX + 3 Oxygen <=> Protoporphyrin + 3 Hydrogen peroxide (R03222, EC 1.3.3.4). Catalysed by protoporphyrinogen/coproporphyrinogen III oxidase: hemY.
Step 10: Protoporphyrin => Heme. Protoporphyrin + Fe2+ <=> Heme + 2 H+ (R00310, EC 4.98.1.1). Catalysed by protoporphyrin/coproporphyrin ferrochelatase: hemH.

[Further reactions]
* Cob(II)yrinate a,c diamide => Adenosyl cobyrinate a,c diamide. 2 ATP + 2 Cob(II)yrinate a,c diamide + [Reduced NADPH---hemoprotein reductase] <=> 2 Triphosphate + 2 Adenosyl cobyrinate a,c diamide + [Oxidized NADPH---hemoprotein reductase] (R12184, EC 2.5.1.17). Catalysed by cob(I)alamin adenosyltransferase: KCTCHS21_15940.
* Adenosyl cobinamide => Adenosyl cobinamide phosphate. Adenosyl cobinamide + ATP <=> Adenosyl cobinamide phosphate + ADP (R05221, EC 2.7.1.156). Catalysed by adenosylcobinamide kinase / adenosylcobinamide-phosphate guanylyltransferase: KCTCHS21_15930.
* Adenosyl cobinamide => Adenosyl cobinamide phosphate. Adenosyl cobinamide + GTP <=> Adenosyl cobinamide phosphate + GDP (R06558, EC 2.7.1.156). Catalysed by adenosylcobinamide kinase / adenosylcobinamide-phosphate guanylyltransferase: KCTCHS21_15930.
* Adenosyl cobinamide phosphate => Adenosine-GDP-cobinamide. Adenosyl cobinamide phosphate + GTP <=> Adenosine-GDP-cobinamide + Diphosphate (R05222, EC 2.7.7.62). Catalysed by adenosylcobinamide kinase / adenosylcobinamide-phosphate guanylyltransferase: KCTCHS21_15930.
* Cob(I)yrinate a,c diamide => Adenosyl cobyrinate a,c diamide. Cob(I)yrinate a,c diamide + ATP <=> Adenosyl cobyrinate a,c diamide + Triphosphate (R05220, EC 2.5.1.17). Catalysed by cob(I)alamin adenosyltransferase: KCTCHS21_15940.
* Uroporphyrinogen I => Coproporphyrinogen I. Uroporphyrinogen I <=> Coproporphyrinogen I + 4 CO2 (R04972, EC 4.1.1.37). Catalysed by uroporphyrinogen decarboxylase: KCTCHS21_06360, hemE.
* 3-Hydroxyethylbacteriochlorophyllide a => Bacteriochlorophyllide a. 3-Hydroxyethylbacteriochlorophyllide a + NAD+ <=> Bacteriochlorophyllide a + NADH + H+ (R09055, EC 1.1.1.396). Catalysed by bacteriochlorophyllide a dehydrogenase: KCTCHS21_04640.
* Heme => Heme O. Heme + H2O + trans,trans-Farnesyl diphosphate <=> Heme O + Diphosphate (R07411, EC 2.5.1.141). Catalysed by heme o synthase: ctaB1 (KCTCHS21_45260).
* Heme O => Heme A. Heme O + H2O + 2 Acceptor <=> Heme A + 2 Reduced acceptor (R07412, EC 1.17.99.9). Catalysed by heme a synthase: ctaA (KCTCHS21_45130).
* Heme => 5-Oxo-delta-bilirubin + Fe2+. Heme + 5 Reduced acceptor + 4 Oxygen <=> 5-Oxo-delta-bilirubin + Fe2+ + Formaldehyde + 5 Acceptor + 4 H2O (R10468, EC 1.14.99.48). Catalysed by heme oxygenase (staphylobilin-producing): KCTCHS21_04450, isdG (KCTCHS21_40840).
* Cob(I)alamin => Cobamide coenzyme. ATP + Cob(I)alamin <=> Triphosphate + Cobamide coenzyme (R01492, EC 2.5.1.17). Catalysed by cob(I)alamin adenosyltransferase: KCTCHS21_15940.
* Cobinamide => Adenosyl cobinamide. ATP + Cobinamide <=> Triphosphate + Adenosyl cobinamide (R07268, EC 2.5.1.17). Catalysed by cob(I)alamin adenosyltransferase: KCTCHS21_15940.

[Modules complete in this genome]
* Siroheme biosynthesis, glutamyl-tRNA => siroheme (M00846)
* Heme biosynthesis, bacteria, glutamyl-tRNA => coproporphyrin III => heme (M00926)
